Coenzyme metabolism > prenylquinone biosynthesis > 4-hydroxybenzoate biosynthesis
Aquilegia oxysepala, MapMan bin assignment (PLAZA 5.0)

Identifier: 7.8.1
Parent bin: Coenzyme metabolism > prenylquinone biosynthesis
Child terms with annotated genes: Coenzyme metabolism > prenylquinone biosynthesis > 4-hydroxybenzoate biosynthesis > p-coumarate:CoA ligase (4CL) (3)

Coenzyme metabolism > prenylquinone biosynthesis > 4-hydroxybenzoate biosynthesis > p-coumarate:CoA ligase (4CL) (3):
Aqoxy3G02135 Aqoxy4G01853 Aqoxy7G03083
